Organism: Mycoplasma anserisalpingitidis. Proteins placed by automatic annotation (unreviewed entries).

Sub-pathway: L-seryl-tRNA(Sec) from L-serine and tRNA(Sec)
Step 1 of 1: serine--tRNA ligase (EC 6.1.1.11). Genes: serS (FRW55_03420, A0A5B8J7V7)
  tRNA(Sec) + L-serine + ATP = L-seryl-tRNA(Sec) + AMP + diphosphate + H(+) [RHEA:42580]
  tRNA(Ser) + L-serine + ATP = L-seryl-tRNA(Ser) + AMP + diphosphate + H(+) [RHEA:12292]

Pathway: selenocysteinyl-tRNA(Sec) biosynthesis (aminoacyl-trna biosynthesis) in Mycoplasma anserisalpingitidis.
